Fatty acid beta-oxidation in Halobacillus trueperi

Class: Lipid metabolism. Proteins placed by automatic annotation (unreviewed entries).

Member: 3-hydroxyacyl-CoA dehydrogenase (EC 1.1.1.35). Genes: DYE48_04965 (A0A3E0JBB8)
  a (3S)-3-hydroxyacyl-CoA + NAD(+) = a 3-oxoacyl-CoA + NADH + H(+) [RHEA:22432]
